Organism: Humulus lupulus var. lupulus

Inferred computationally, by protein orthology, from the curated rice pathway; names of forms and residue numbers follow that pathway's proteins.

Steps:

Step 1. glutamate synthesis (NADH dependent) plastidic
Reaction: NADH + H+ + L-Gln + 2OG => NAD+ + 2 L-Glu
Location: plastid stroma
Catalysed by: glutamate synthase (NADH), glutamate synthase (NADH) activity (EC 1.4.1.14)
Where:
  L-Gln = L-glutamine zwitterion
  2OG = 2-oxoglutarate(2-)
  L-Glu = L-glutamate(1-)
  glutamate synthase (NADH) = any of Homologues of glutamate synthase 1 (NADH) (LOC_OS01G48960), Homologues of glutamate synthase 2 (NADH) (LOC_Os05g48200)
  Homologues of glutamate synthase 1 (NADH) (LOC_OS01G48960) = any of HUMLU_pri_001545F.g20.t4, HUMLU_pri_000424F.g23.t1
  Homologues of glutamate synthase 2 (NADH) (LOC_Os05g48200) = any of HUMLU_pri_001545F.g20.t4, HUMLU_pri_000424F.g23.t1
Follows, from another pathway: Formation of L-Gln from L-Glu in cytosol

Members (2): HUMLU_pri_000424F.g23.t1, HUMLU_pri_001545F.g20.t4

Name of the pathway: Glutamate biosynthesis IV
Plant Reactome R-HLP-1119535; GO: L-glutamate biosynthetic process (GO:0097054)

Part of: Amino acid biosynthesis